One subsystem of Chlorella Ohadii GEM (fayazsoleymani/c_ohadii_GEM), a genome-scale metabolic model of Chlorella ohadii: 6 reactions and 8 genes.

reaction | equation | compartment | EC | gene rule | PMID
AMP deaminase | AMP + H2O + H+ → ammonium + IMP | cytoplasm | 3.5.4.17, 3.5.4.6 | KAI7845577.1 | -
inosine-5'-monophosphate dehydrogenase;inosine 5'-monophosphate dehydrogenase;IMP dehydrogenase | IMP + NAD+ + H2O → NADH + XMP + H+ | cytoplasm | 1.1.1.205 | KAI7839172.1 | -
XMP phosphohydrolase;XMP 5'-nucleotidase | XMP + H2O → xanthosine + phosphate | cytoplasm | 3.1.3.5 | KAI7836112.1 or KAI7837934.1 or KAI7841826.1 or KAI7843965.1 | -
xanthosine nucleosidase | xanthosine + H2O → D-Ribofuranose + xanthine | cytoplasm | 3.2.2.1 | KAI7841493.1 | -
inosine-5'-phosphate phosphohydrolase;IMP 5'-nucleotidase;inosine-5'-phosphate nucleotidase;IMP phosphatase;inosine 5'-phosphate 5' nucleotidase | IMP + H2O → inosine + phosphate | cytoplasm | 3.1.3.99, 3.1.3.5 | KAI7845135.1 or KAI7836112.1 or KAI7837934.1 | -
inosine nucleosidase | inosine + H2O → D-Ribofuranose + hypoxanthine | cytoplasm | 3.2.2.2 | KAI7841493.1 | -

Genes: KAI7839172.1, KAI7841493.1, KAI7845135.1, KAI7836112.1, KAI7837934.1, KAI7841826.1, KAI7843965.1, KAI7845577.1

Subsystem: adenosine nucleotides degradation I